Acylcarnitine 2-Hydroxydodeca-5,8-dienoylcarnitine (SMP0124042, PW125498)

Organism: Homo sapiens
Category: Metabolic

Reactions among these elements:
1. Malonyl-CoA => Acetyl-CoA + Carbon dioxide; enzyme: Malonyl-CoA decarboxylase, mitochondrial (MLYCD)
2. Acetyl-CoA + L-Carnitine <=> L-Acetylcarnitine + Coenzyme A; enzyme: Carnitine O-acetyltransferase (CRAT)
3. L-Acetylcarnitine + L-Carnitine => Acetyl-CoA + Coenzyme A; enzyme: Carnitine O-acetyltransferase (CRAT)
4. Acetyl-CoA => Malonyl-CoA; enzyme: Acetyl-CoA carboxylase 1 (ACACA)

Proteins:
Carnitine O-palmitoyltransferase 1, liver isoform (CPT1A, P50416); Long-chain fatty acid transport protein 1 (SLC27A1, Q6PCB7); Mitochondrial carnitine/acylcarnitine carrier protein (SLC25A20, O43772); Long-chain-fatty-acid--CoA ligase 1 (ACSL1, P33121); Acetyl-CoA carboxylase 1 (ACACA, Q13085); Malonyl-CoA decarboxylase, mitochondrial (MLYCD, O95822); Carnitine O-palmitoyltransferase 2, mitochondrial (CPT2, P23786); Carnitine O-acetyltransferase (CRAT, P43155); Transporter

Genes in the diagram:
SLC22A5

Compounds and other labels in the diagram:
Acetyl-CoA; Adenosine monophosphate; Adenosine triphosphate; Biotin; Carbon dioxide; Coenzyme A; Fatty Acids; L-Acetylcarnitine; L-Carnitine; Magnesium; Malonyl-CoA; Manganese; Pyrophosphate

Description:
2-Hydroxydodeca-5,8-dienoylcarnitine is an acylcarnitine. The general role of acylcarnitines is to transport acyl-groups, organic acids and fatty acids, from the cytoplasm into the mitochondria so that they can be broken down to produce energy. As part of this process, 2-hydroxydodeca-5,8-dienoic acid is first transported into the cell via the long-chain fatty acid transport protein 1 (FATP1). Once inside the cell it undergoes a reaction to form an acyl-CoA derivative called 2-hydroxydodeca-5,8-dienoyl-CoA. This reaction is facilitated by the long-chain fatty-acid CoA ligase 1 protein, which adds a CoA moiety to appropriate acyl groups. Many acyl-CoA groups will then further react with other zwitterionic compounds such as carnitine (to form acylcarnitines) and amino acids (to form acyl amides). The carnitine needed to form acylcarnitines inside the cell is transported into the cell by the organic cation/carnitine transporter 2. In forming an acylcarnitine derivative, 2-hydroxydodeca-5,8-dienoyl-CoA reacts with L-carnitine to form 2-hydroxydodeca-5,8-dienoylcarnitine. This reaction is catalyzed by carnitine O-palmitoyltransferase. This enzyme resides in the mitochondrial outer membrane. While this reaction takes place, the 2-hydroxydodeca-5,8-dienoylcarnitine is moved into the mitochondrial intermembrane space. Following the reaction, the newly synthesized acylcarnitine is transported into the mitochondrial matrix by a mitochondrial carnitine/acylcarnitine carrier protein found in the mitochondrial inner membrane. Once in the matrix, 2-hydroxydodeca-5,8-dienoylcarnitine can react with the carnitine O-palmitoyltransferase 2 enzyme found in the mitochondrial inner membrane to once again form 2-hydroxydodeca-5,8-dienoyl-CoA and L-carnitine. 2-Hydroxydodeca-5,8-dienoyl-CoA then enters into the mitochondrial beta-oxidation pathway to form aceytl-CoA. Acetyl-CoA can go on to enter the TCA cycle, or it can react with L-carnitine to form L-acetylcarnitine in a reaction catalyzed by Carnitine O-acetyltransferase. This reaction can occur in both directions, and L-acetylcarnitine and CoA can react to form acetyl-CoA and L-carnitine in certain circumstances. Finally, acetyl-CoA in the cytosol can be catalyzed by acetyl-CoA carboxylase 1 to form malonyl-CoA, which inhibits the action of carnitine O-palmitoyltransferase 1, thereby preventing 2-hydroxydodeca-5,8-dienoylcarnitine from forming and thereby preventing it from being transported into the mitochondria.

References:
PMID 1607358, PMID 8584017, PMID 14702039, PMID 12189492, PMID 7892212